Organism: Pseudoselenomonas ruminis. Proteins placed by automatic annotation (unreviewed entries).

Sub-pathway: glycine from L-serine
Step 1 of 1: glycine hydroxymethyltransferase (EC 2.1.2.1). Genes: glyA (FZ040_11625, A0A5D6VY96)
  (6R)-5,10-methylene-5,6,7,8-tetrahydrofolate + glycine + H2O = (6S)-5,6,7,8-tetrahydrofolate + L-serine [RHEA:15481]

Pathway: glycine biosynthesis (amino-acid biosynthesis) in Pseudoselenomonas ruminis.
